L-phenylalanine degradation in Oppiella nova

Class: Amino-acid degradation. Proteins placed by automatic annotation (unreviewed entries).

Sub-pathway: acetoacetate and fumarate from L-phenylalanine
Step 4 of 6: homogentisate 1,2-dioxygenase (EC 1.13.11.5). Genes: ONB1V03_LOCUS6839 (A0A7R9LV86), ONB1V03_LOCUS23080 (A0A7R9MVL7)
  homogentisate + O2 = 4-maleylacetoacetate + H(+) [RHEA:15449]
Step 5 of 6: maleylacetoacetate isomerase (EC 5.2.1.2); fumarylacetoacetase (EC 3.7.1.2). Genes: ONB1V03_LOCUS155 (A0A7R9Q8I6)
  4-maleylacetoacetate = 4-fumarylacetoacetate [RHEA:14817]
  4-fumarylacetoacetate + H2O = acetoacetate + fumarate + H(+) [RHEA:10244]

Not placed at a step:
Other members. Genes: ONB1V03_LOCUS1787 (A0A7R9QCH4), ONB1V03_LOCUS18565 (A0A7R9QYU3)
